# Insulin resistance - Cricetulus griseus (Chinese hamster)
KEGG pathway cge04931
Organism: Cricetulus griseus (Chinese hamster) (Eukaryotes > Animals > Mammals > Rodents)
Genes are placed on KEGG's reference pathway by orthology. The organism may not use every step.
Class: Human Diseases > Endocrine and metabolic disease

Insulin resistance is a condition where cells become resistant to the effects of insulin. It is often found in people with health disorders, including obesity, type 2 diabetes mellitus, non-alcoholic fatty liver disease, and cardiovascular diseases. In this diagram multiple mechanisms underlying insulin resistance are shown: (a) increased phosphorylation of IRS (insulin receptor substrate) protein through serine/threonine kinases, such as JNK1 and IKKB, and protein kinase C, (b) increased IRS-1 proteasome degradation via mTOR signaling pathway, (c) decreased activation of signaling molecules including PI3K and AKT, (d) increase in activity of phosphatases including PTPs, PTEN, and PP2A. Regulatory actions such as oxidative stress, mitochondrial dysfunction, accumulation of intracellular lipid derivatives (diacylglycrol and ceramides), and inflammation (via IL-6 and TNFA) contribute to these mechanisms. Consequently, insulin resistance causes reduced GLUT4 translocation, resulting in glucose takeup and glycogen synthesis in skeletal muscle as well as increased hepatic gluconeogenesis and decreased glycogen synthesis in liver. At the bottom of the diagram, interplay between O-GlcNAcylation and serine/threonine phosphorylation is shown. Studies suggested that elevated O-GlcNAc level was correlated to high glucose-induced insulin resistance. Donor UDP-GlcNAc is induced through hexosamine biosynthesis pathway and added to proteins by O-GlcNAc transferase. Elevation of O-GlcNAc modification alters phosphorylation and function of key insulin signaling proteins including IRS-1, PI3K, PDK1, Akt and other transcription factor and cofactors, resulting in the attenuation of insulin signaling cascade.

Interactions and regulation (reference wiring, genes placed by orthology)
- Key: -> activation, -| inhibition, => induced expression, =| repressed expression, --- binding, -+- dissociation, ..> indirect effect, -/- lost interaction, ... state change.
- Ptpn1/Ptpn11/Ptprf -| Insr
- Ptpn1/Ptpn11/Ptprf -| Irs1 (dephosphorylation)
- Insr -> Irs1 (phosphorylation)
- Irs1 -> Pik3ca group (Pik3ca, Pik3cb, Pik3cd, Pik3r1, Pik3r2, 100774067 [PIK3R1_2_3])
- Pik3ca group -> 100756860 [PRKCZ]
- Ins -> Rps6ka3 group (Rps6ka3, Rps6ka6, Rps6ka1, 100773612 [RPS6KA]) (indirect effect)
- Ins -> Insr
- Rps6ka3 group -> Ppp1ca group (Ppp1ca, Ppp1cb, Ppp1cc, Ppp1r3a, Ppp1r3c, Ppp1r3b, Ppp1r3d, 113832707 [PPP1R3]) (phosphorylation)
- Ppp1ca group -> Gys1/Gys2 (dephosphorylation)
- Gys1/Gys2 -> Starch
- Prkcb -| Insr (phosphorylation)
- Mtor -> Rps6kb1/Rps6kb2 (phosphorylation)
- Rps6kb1/Rps6kb2 -| Irs1 (phosphorylation)
- Gsk3b -| Gys1/Gys2 (phosphorylation)
- Trib3 -| Akt3/Akt2/Akt1
- Prkaa2 group (Prkaa2, Prkaa1, Prkab1, Prkab2, Prkag2, Prkag1, Prkag3) -| Acacb (phosphorylation)
- Malonyl-CoA -| Cpt1b
- N-Acylsphingosine -> Prkcq/Prkcb/Prkcd; Ptpa
- Prkcq/Prkcb/Prkcd -| Irs1 (phosphorylation)
- Ptpa -| Akt3/Akt2/Akt1 (dephosphorylation)
- Ins -> Nr1h3/Nr1h2; Srebf1 (indirect effect)
- Insr -> Irs2 (phosphorylation)
- Irs1 -> Pik3ca group
- Irs2 -> Pik3ca group
- Nr1h3/Nr1h2 -> Srebf1 (indirect effect)
- Srebf1 => Acacb
- Ppp1ca group -| Pygl/Pygm/Pygb (dephosphorylation, indirect effect)
- Pygl/Pygm/Pygb -> D-Glucose (indirect effect)
- D-Fructose ..> Ppargc1b
- D-Fructose -> Mlx/Mlxipl/Mlxip (indirect effect)
- Ppargc1b -> Srebf1; Mlx/Mlxipl/Mlxip
- Mlx/Mlxipl/Mlxip => Acacb
- D-Glucose ..> Ptpa
- Ptpa -> Mlx/Mlxipl/Mlxip (dephosphorylation)
- Ppargc1a -> Ppara
- Ppara -> Trib3
- Foxo1 => Pck1/Pck2; G6pc3/G6pc2/G6pc1
- G6pc3/G6pc2/G6pc1 -> D-Glucose (indirect effect)
- Pck1/Pck2 -> D-Glucose (indirect effect)
- Malonyl-CoA -| Cpt1a
- Diacylglycerol -> Prkce; Ikbkb
- Prkce -> Mapk9/Mapk8/100754361 [JNK]
- Prkce -| Insr (phosphorylation)
- Mapk9/Mapk8/100754361 [JNK] -| Irs2 (phosphorylation)
- Insr -> Ogt (phosphorylation)
- Irs1 -> Pik3ca group (phosphorylation)
- Pik3ca group -> Phosphatidylinositol-3,4,5-trisphosphate
- Phosphatidylinositol-3,4,5-trisphosphate -> Pdpk1
- Pdpk1 -> Akt3/Akt2/Akt1 (phosphorylation)
- Akt3/Akt2/Akt1 -> Nos3 (phosphorylation)
- Akt3/Akt2/Akt1 -| Gsk3b; Foxo1 (phosphorylation)
- Nos3 -> Nitric oxide
- Gys1/Gys2 glycosylates Ogt
- Gys1/Gys2 -> (Gal)3 (GlcNAc)4 (Man)3
- Ogt -| Irs1; Pik3ca group; Pdpk1; Akt3/Akt2/Akt1 (glycosylation)
- Ogt glycosylates Nos3, Gsk3b, Nr1h3/Nr1h2 and Mlx/Mlxipl/Mlxip
- Pten -| Phosphatidylinositol-3,4,5-trisphosphate (dephosphorylation)
- Oga -| Ogt (indirect effect)
- Il6 -> Stat3 (indirect effect)
- Stat3 => Socs3
- Socs3 -| Irs1 (indirect effect)
- Nitric oxide -| Irs1
- Tnf -> Tnfrsf1a
- Tnfrsf1a -> Mapk9/Mapk8/100754361 [JNK]; Ikbkb (indirect effect)
- Ikbkb phosphorylates Nfkbia
- Ikbkb -| Irs1 (phosphorylation)
- Nfkbia -+- Nfkb1/Rela
- Nfkb1/Rela -> Nos3 (indirect effect)
- Nfkb1/Rela => Il6; Tnf
- Nos3 -> Nitric oxide (indirect effect)
- Mapk9/Mapk8/100754361 [JNK] -| Irs1 (phosphorylation)
- Socs3 ..> Srebf1
- Socs3 -| Irs1; Irs2
- Srebf1 -| Irs2 (indirect effect)
- Ikbkb -| Irs2 (phosphorylation)
- Ogt glycosylates Crtc2 and Foxo1
- Crtc2 -> Creb1 group (Creb1, Creb3l1, Creb3l4, Creb3l2, Creb3, Creb3l3, Creb5)
- Creb1 group -> Ppargc1a (indirect effect)
- Ppargc1a -> Ogt

Genes
- Pygl (100753288): glycogen phosphorylase, liver form isoform X3 [K00688; EC 2.4.1.1]
- Pygm (100757350): glycogen phosphorylase, muscle form [K00688; EC 2.4.1.1]
- Pygb (100769186): glycogen phosphorylase, brain form isoform X2 [K00688; EC 2.4.1.1]
- Gys1 (100769788): glycogen [starch] synthase, muscle [K00693; EC 2.4.1.11]
- Gys2 (100770628): glycogen [starch] synthase, liver [K00693; EC 2.4.1.11]
- Gfpt2 (100767191): glutamine--fructose-6-phosphate aminotransferase [isomerizing] 2 isoform X2 [K00820; EC 2.6.1.16]
- 103159270: LOW QUALITY PROTEIN: glutamine--fructose-6-phosphate aminotransferase [isomerizing] 1 [K00820; EC 2.6.1.16]
- 113839031: LOW QUALITY PROTEIN: glutamine--fructose-6-phosphate aminotransferase [isomerizing] 1-like [K00820; EC 2.6.1.16]
- Pik3ca (100689251): phosphatidylinositol 4,5-bisphosphate 3-kinase catalytic subunit alpha isoform isoform X1 [K00922; EC 2.7.1.153]
- Pik3cb (100689252): phosphatidylinositol 4,5-bisphosphate 3-kinase catalytic subunit beta isoform isoform X2 [K00922; EC 2.7.1.153]
- Pik3cd (100769225): phosphatidylinositol 4,5-bisphosphate 3-kinase catalytic subunit delta isoform isoform X2 [K00922; EC 2.7.1.153]
- G6pc3 (100753219): glucose-6-phosphatase 3 [K01084; EC 3.1.3.9]
- G6pc2 (100762184): glucose-6-phosphatase 2 isoform X1 [K01084; EC 3.1.3.9]
- G6pc1 (100763214): glucose-6-phosphatase [K01084; EC 3.1.3.9]
- Pten (100764294): phosphatidylinositol 3,4,5-trisphosphate 3-phosphatase and dual-specificity protein phosphatase PTEN isoform X3 [K01110; EC 3.1.3.16, 3.1.3.48, 3.1.3.67]
- Pck1 (100758749): phosphoenolpyruvate carboxykinase, cytosolic [GTP] [K01596; EC 4.1.1.32]
- Pck2 (100762618): phosphoenolpyruvate carboxykinase [GTP], mitochondrial [K01596; EC 4.1.1.32]
- Acacb (100753124): acetyl-CoA carboxylase 2 [K01946; EC 6.4.1.2, 6.3.4.14, 2.1.3.15]
- Nfkb1 (100770607): nuclear factor NF-kappa-B p105 subunit isoform X3 [K02580]
- Pik3r1 (100750761): phosphatidylinositol 3-kinase regulatory subunit alpha isoform X1 [K02649]
- Pik3r2 (100771181): phosphatidylinositol 3-kinase regulatory subunit beta isoform X2 [K02649]
- 100774067: phosphatidylinositol 3-kinase regulatory subunit gamma isoform X1 [K02649]
- Gsk3b (100760865): glycogen synthase kinase-3 beta isoform X7 [K03083; EC 2.7.11.26]
- Tnf (100764780): tumor necrosis factor isoform X1 [K03156]
- Tnfrsf1a (100765017): tumor necrosis factor receptor superfamily member 1A isoform X2 [K03158]
- Rps6ka3 (100750954): ribosomal protein S6 kinase alpha-3 isoform X2 [K04373; EC 2.7.11.1]
- Rps6ka6 (100756365): ribosomal protein S6 kinase alpha-6 isoform X3 [K04373; EC 2.7.11.1]
- Rps6ka1 (100770849): ribosomal protein S6 kinase alpha-1 isoform X2 [K04373; EC 2.7.11.1]
- 100773612: ribosomal protein S6 kinase alpha-2 isoform X2 [K04373; EC 2.7.11.1]
- 100754361: mitogen-activated protein kinase 10 isoform X5 [K04440; EC 2.7.11.24]
- Mapk9 (100764964): mitogen-activated protein kinase 9 isoform X1 [K04440; EC 2.7.11.24]
- Mapk8 (100771734): mitogen-activated protein kinase 8 isoform X1 [K04440; EC 2.7.11.24]
- Akt3 (100752454): RAC-gamma serine/threonine-protein kinase [K04456; EC 2.7.11.1]
- Akt2 (100768351): RAC-beta serine/threonine-protein kinase isoform X2 [K04456; EC 2.7.11.1]
- Akt1 (100769460): RAC-alpha serine/threonine-protein kinase isoform X2 [K04456; EC 2.7.11.1]
- Ins (100760716): insulin [K04526]
- Insr (100766818): insulin receptor isoform X2 [K04527; EC 2.7.10.1]
- Rps6kb1 (100757513): ribosomal protein S6 kinase beta-1 isoform X1 [K04688; EC 2.7.11.1]
- Rps6kb2 (100760227): ribosomal protein S6 kinase beta-2 [K04688; EC 2.7.11.1]
- Stat3 (100755865): signal transducer and activator of transcription 3 isoform X9 [K04692]
- Socs3 (100769267): suppressor of cytokine signaling 3 [K04696]
- Nfkbia (100754153): NF-kappa-B inhibitor alpha isoform X2 [K04734]
- Rela (100763542): transcription factor p65 isoform X4 [K04735]
- Il6 (100689186): interleukin-6 [K05405]
- Ptprf (100766403): receptor-type tyrosine-protein phosphatase F isoform X1 [K05695; EC 3.1.3.48]
- Ptpn1 (100761071): tyrosine-protein phosphatase non-receptor type 1 isoform X3 [K05696; EC 3.1.3.48]
- Creb1 (100761582): cyclic AMP-responsive element-binding protein 1 isoform X1 [K05870]
- Prkcd (100774348): protein kinase C delta type isoform X1 [K06068; EC 2.7.11.13]
- Cd36 (100765055): platelet glycoprotein 4 [K06259]
- Ppp1ca (100760810): serine/threonine-protein phosphatase PP1-alpha catalytic subunit [K06269; EC 3.1.3.16]
- Ppp1cb (100761524): serine/threonine-protein phosphatase PP1-beta catalytic subunit isoform X2 [K06269; EC 3.1.3.16]
- Ppp1cc (100774547): serine/threonine-protein phosphatase PP1-gamma catalytic subunit isoform X2 [K06269; EC 3.1.3.16]
- Pdpk1 (100772477): 3-phosphoinositide-dependent protein kinase 1 isoform X2 [K06276; EC 2.7.11.1]
- Irs2 (100771848): insulin receptor substrate 2 isoform X2 [K07187]
- Ppp1r3a (100762767): protein phosphatase 1 regulatory subunit 3A isoform X1 [K07189]
- Ppp1r3c (100765700): protein phosphatase 1 regulatory subunit 3C isoform X2 [K07189]
- Ppp1r3b (100770506): protein phosphatase 1 regulatory subunit 3B [K07189]
- Ppp1r3d (100771348): protein phosphatase 1 regulatory subunit 3D isoform X2 [K07189]
- 113832707: protein phosphatase 1 regulatory subunit 3E [K07189]
- Slc2a4 (100766656): solute carrier family 2, facilitated glucose transporter member 4 isoform X1 [K07191]
- Srebf1 (100689018): sterol regulatory element-binding protein 1 [K07197]
- Prkaa2 (100767909): 5'-AMP-activated protein kinase catalytic subunit alpha-2 isoform X2 [K07198; EC 2.7.11.31]
- Prkaa1 (100769574): 5'-AMP-activated protein kinase catalytic subunit alpha-1 isoform X2 [K07198; EC 2.7.11.31]
- Prkab1 (100755226): 5'-AMP-activated protein kinase subunit beta-1 isoform X1 [K07199]
- Prkab2 (100772359): 5'-AMP-activated protein kinase subunit beta-2 isoform X2 [K07199]
- Prkag2 (100758649): 5'-AMP-activated protein kinase subunit gamma-2 isoform X4 [K07200]
- Prkag1 (100765754): 5'-AMP-activated protein kinase subunit gamma-1 isoform X1 [K07200]
- Prkag3 (100770459): 5'-AMP-activated protein kinase subunit gamma-3 [K07200]
- Foxo1 (100768647): forkhead box protein O1 isoform X2 [K07201]
- Ppargc1a (100753651): peroxisome proliferator-activated receptor gamma coactivator 1-alpha isoform X1 [K07202]
- Mtor (100755421): serine/threonine-protein kinase mTOR [K07203; EC 2.7.11.1]
- Ikbkb (100750488): inhibitor of nuclear factor kappa-B kinase subunit beta isoform X1 [K07209; EC 2.7.11.10]
- Ptpn11 (100771077): tyrosine-protein phosphatase non-receptor type 11 isoform X2 [K07293; EC 3.1.3.48]
- Ppara (100758990): peroxisome proliferator-activated receptor alpha isoform X3 [K07294]
- Slc2a1 (100753506): solute carrier family 2, facilitated glucose transporter member 1 [K07299]
- Slc2a2 (100750908): solute carrier family 2, facilitated glucose transporter member 2 isoform X2 [K07593]
- Nr1h2 (100771620): oxysterols receptor LXR-beta isoform X1 [K08535]
- Nr1h3 (100756988): oxysterols receptor LXR-alpha isoform X1 [K08536]
- Slc27a4 (100765865): long-chain fatty acid transport protein 4 [K08745; EC 6.2.1.-]
- Slc27a1 (100774950): long-chain fatty acid transport protein 1 isoform X2 [K08745; EC 6.2.1.-]
- Slc27a2 (100754190): very long-chain acyl-CoA synthetase isoform X2 [K08746; EC 6.2.1.-, 6.2.1.3]
- Slc27a5 (100765567): bile acyl-CoA synthetase isoform X2 [K08748; EC 6.2.1.7]
- Slc27a6 (100774029): long-chain fatty acid transport protein 6 isoform X3 [K08749]
- Cpt1a (100762166): carnitine O-palmitoyltransferase 1, liver isoform isoform X3 [K08765; EC 2.3.1.21]
- Slc27a3 (100752129): solute carrier family 27 member 3 [K08772; EC 6.2.1.-]
- Creb5 (100764159): cyclic AMP-responsive element-binding protein 5 [K09047]
- Creb3l1 (100762192): cyclic AMP-responsive element-binding protein 3-like protein 1 isoform X2 [K09048]
- Creb3l4 (100766300): cyclic AMP-responsive element-binding protein 3-like protein 4 isoform X1 [K09048]
- Creb3l2 (100771872): cyclic AMP-responsive element-binding protein 3-like protein 2 isoform X2 [K09048]
- Creb3 (100772940): cyclic AMP-responsive element-binding protein 3 [K09048]
- Creb3l3 (100774488): cyclic AMP-responsive element-binding protein 3-like protein 3 isoform X1 [K09048]
- Mlx (100758188): max-like protein X isoform X1 [K09113]
- Mlxipl (100760281): carbohydrate-responsive element-binding protein [K09113]
- Mlxip (100768794): MLX-interacting protein isoform X3 [K09113]
- Ogt (100768670): UDP-N-acetylglucosamine--peptide N-acetylglucosaminyltransferase 110 kDa subunit isoform X1 [K09667; EC 2.4.1.255]
- Agt (100773858): angiotensinogen [K09821]
- Nos3 (100769961): nitric oxide synthase, endothelial isoform X3 [K13242; EC 1.14.13.39]
- Oga (100751586): protein O-GlcNAcase isoform X2 [K15719; EC 3.2.1.169, 2.3.1.48]
- Irs1 (100755710): insulin receptor substrate 1 [K16172]
- Crtc2 (100751848): CREB-regulated transcription coactivator 2 isoform X7 [K16333]
- Ptpa (100770682): serine/threonine-protein phosphatase 2A activator isoform X3 [K17605]
- Tbc1d4 (100755100): TBC1 domain family member 4 isoform X2 [K17902]
- Ppargc1b (100762347): peroxisome proliferator-activated receptor gamma coactivator 1-beta isoform X2 [K17962]
- Prkce (100763552): protein kinase C epsilon type [K18050; EC 2.7.11.13]
- Prkcq (100762470): protein kinase C theta type isoform X1 [K18052; EC 2.7.11.13]
- 100756860: protein kinase C zeta type isoform X2 [K18952; EC 2.7.11.13]
- Trib3 (100760725): tribbles homolog 3 [K19518]
- Cpt1b (100770034): carnitine O-palmitoyltransferase 1, muscle isoform isoform X1 [K19523; EC 2.3.1.21]
- Prkcb (100760922): protein kinase C beta type isoform X2 [K19662; EC 2.7.11.13]
